Cell cycle organisation > DNA replication > elongation > DNA-tracking platform > PCNA sliding clamp loader complex > component RFC5
Eucalyptus grandis, MapMan bin assignment (PLAZA 5.0)

Identifier: 13.2.3.4.2.5
Parent bin: Cell cycle organisation > DNA replication > elongation > DNA-tracking platform > PCNA sliding clamp loader complex

Genes assigned to this bin (1):
- LOC104450925 (replication factor C subunit 3)
